Lipoic Acid Metabolism (SMP0385346)

Organism: Pseudomonas nitroreducens HBP1
Category: Metabolite Pathway / Metabolic
Propagated by homology from SMP0000793

Summary:
Lipoic acid metabolism starts with caprylic acid being introduced into the cytoplasm, however, no transporter has been identified yet. i) Once caprylic acid is in the cytoplasm, it can react with a holo-acp through an ATP-driven 2-acylglycerophosphoethanolamine acyltransferase/acyl-ACP synthetase resulting in pyrophosphate, AMP, and octanoyl-[acp]. The latter compound can also be obtained from palmitate biosynthesis. ii) Octanoyl-acp then interacts with a lipoyl-carrier protein L-lysine through an octanoyltransferase resulting in a hydrogen ion, a holo-acyl-acp, and an N6-(octanoyl)lysine. iii) N6-(octanoyl)lysine reacts with an S-adenosylmethionine, a sulfurated[sulfur carrier], and a reduced ferredoxin through a lipoate-protein ligase A, resulting in a 5-deoxyadenosine, an L-methionine, an unsulfurated [sulfur carrier], oxidized ferredoxin, and protein N6-(octanoyl)lysine. Caprylic acid can also interact with ATP and a lipoyl-carrier protein-L-lysine through a lipoate-protein ligase A resulting in an AMP, pyrophosphate, hydrogen ion, and protein N6-(octanoyl)lysine. The latter compound reacts with an S-adenosylmethionine, a sulfurated[sulfur carrier] and a reduced ferredoxin through a lipoate-protein ligase A, resulting in a 5-deoxyadenosine, an L-methionine, an unsulfurated [sulfur carrier], oxidized ferredoxin, and a protein N6-(octanoyl)lysine. R-Lipoic acid can be absorbed from the environment, as seen in studies by Morris TW. In this pathway, the lipoyl-protein ligase LplA utilizes pre-existing lipoate that has been imported from outside the cell, and thus catalyzes a salvage pathway. Lipoic acid interacts with ATP and hydrogen ion through a lipoyl-protein ligase A, resulting in a pyrophosphate and a lipoyl-AMP (lipoyl-adenylate). This compound then interacts with a lipoyl-carrier protein-L-lysine through a lipoate-protein ligase A resulting in an AMP, a hydrogen ion, and a protein N6-(lipoyl) lysine. It has been suggested that the conversion of octanoylated-domains into lipoylated ones described in this pathway may be a type of a repair pathway, activated only if the other lipoate biosynthetic pathways are malfunctioning.

Compounds and other labels in the diagram:
(R)-lipoic acid; 5'-Deoxyadenosine; a [lipoyl-carrier protein]-L-lysine; Adenosine monophosphate; Adenosine triphosphate; a holo-[acyl-carrier protein]; an unsulfurated [sulfur carrier]; a sulfurated [sulfur carrier]; Caprylic acid; Hydrogen Ion; L-Methionine; Lipoyl-AMP; Magnesium; Octanoyl-[acyl-carrier protein]; Oxidized ferredoxin; Protein N6-(lipoyl)lysine; Protein N6-(octanoyl)lysine; Pyrophosphate; Reduced ferredoxin; S-Adenosylmethionine